Isomerases: racemases and epimerases (EC 5.1) in the metabolic network seed_Seed192222_1 of Campylobacter jejuni subsp. jejuni serotype O:2 (strain ATCC 700819 / NCTC 11168)

- glutamate racemase (rxn00193): D-glutamate <=> L-glutamate [cytoplasm]. Genes: peg.1558. EC 5.1.1.3
- D-Ribulose-5-phosphate 3-epimerase (rxn01116): D-ribulose 5-phosphate <=> D-xylulose 5-phosphate [cytoplasm]. Genes: peg.416. EC 5.1.3.1
- UDP-N-acetyl-D-glucosamine 2-epimerase (rxn00292): UDP + N-acetyl-D-mannosamine + H(+) <=> UDP-N-acetyl-alpha-D-glucosamine + H2O [cytoplasm]. Genes: peg.1068. EC 5.1.3.14, 3.2.1.183
- ADP-D-glycero-D-manno-heptose 6-epimerase (rxn03511): ADP-D-glycero-beta-D-manno-heptose <=> ADP-L-glycero-beta-D-manno-heptose [cytoplasm]. Genes: peg.1076. EC 5.1.3.20
- dTDP-4-dehydro-6-deoxy-D-glucose 3,5-epimerase (rxn02000): dTDP-4-dehydro-beta-L-rhamnose <=> dTDP-4-dehydro-6-deoxy-alpha-D-glucose [cytoplasm]. Genes: peg.1349. EC 5.1.3.13
- UDP-N-acetyl-D-glucosamine 4-epimerase (rxn00295): UDP-N-acetyl-alpha-D-galactosamine <=> UDP-N-acetyl-alpha-D-glucosamine [cytoplasm]. Genes: peg.1346 or peg.1057. EC 5.1.3.2, 5.1.3.7
- UDP-N-acetyl-D-glucosamine 2-epimerase (rxn00297): UDP-N-acetyl-alpha-D-mannosamine <=> UDP-N-acetyl-alpha-D-glucosamine [cytoplasm]. Genes: peg.1068. EC 5.1.3.14
- UDP-glucose 4-epimerase (rxn00214): UDP-alpha-D-galactose <=> UDP-alpha-D-glucose [cytoplasm]. Genes: peg.1346 or peg.1057. EC 5.1.3.2
- alanine racemase (rxn00283): D-alanine <=> L-alanine [cytoplasm]. Genes: peg.836. EC 5.1.1.1
- LL-2,6-Diaminoheptanedioate 2-epimerase (rxn01974): meso-2,6-diaminopimelate <=> (2S,6S)-2,6-diaminopimelate [cytoplasm]. Genes: peg.1440. EC 5.1.1.7
